Pathway: Biosynthesis of various plant secondary metabolites - Novosphingobium humi
KEGG pathway nhum00999
Organism: Novosphingobium humi (Prokaryotes > Bacteria > Alphaproteobacteria > Novosphingobium)
Projected from a reference pathway through KEGG orthologs, so not all of it need apply to this organism.
Only part of this genome's gene assignments is listed here.
Class: Metabolism > Biosynthesis of other secondary metabolites

Reactions
L-Methionine => S-Adenosyl-L-methionine. Orthophosphate + Diphosphate + S-Adenosyl-L-methionine <=> ATP + L-Methionine + H2O (R00177, EC 2.5.1.6). Catalysed by S-adenosylmethionine synthetase: metK (PQ457_01655).
cis-beta-D-Glucosyl-2-hydroxycinnamate => cis-2-Hydroxycinnamate. cis-beta-D-Glucosyl-2-hydroxycinnamate + H2O <=> cis-2-Hydroxycinnamate + D-Glucose (R04998, EC 3.2.1.21). Catalysed by beta-glucosidase: PQ457_01995, PQ457_15025, PQ457_16905, PQ457_17405, PQ457_21575; beta-glucosidase: PQ457_12760, PQ457_12905.
3-Dehydroshikimate => 3,5-Dehydroshikimate. 3-Dehydroshikimate + NADP+ <=> 3,5-Dehydroshikimate + NADPH + H+ (R12885, EC 1.1.1.25). Catalysed by shikimate dehydrogenase: aroE (PQ457_16120).
